A KEGG organism pathway
Organism: Reichenbachiella agarivorans (Prokaryotes > Bacteria > Bacteroidota > Reichenbachiella)
The steps and any description are KEGG's general ones. This genome's genes are matched to them by orthology.

[Reactions]
  L-Alanine <=> D-Alanine (R00401, EC 5.1.1.1). Catalysed by Alr-MurF fusion protein: N6H18_01540.
  D-Alanine => D-Alanyl-D-alanine. ATP + 2 D-Alanine <=> ADP + Orthophosphate + D-Alanyl-D-alanine (R01150, EC 6.3.2.4). Catalysed by D-alanine-D-alanine ligase: ddlA (N6H18_13875).
  D-Glutamine => D-Glutamate. D-Glutamine + H2O <=> D-Glutamate + Ammonia (R01579, EC 3.5.1.2). Catalysed by glutaminase: N6H18_07855, N6H18_17765.
  D-Glutamate => UDP-N-acetylmuramoyl-L-alanyl-D-glutamate. ATP + UDP-N-acetylmuramoyl-L-alanine + D-Glutamate <=> ADP + Orthophosphate + UDP-N-acetylmuramoyl-L-alanyl-D-glutamate (R02783, EC 6.3.2.9). Catalysed by UDP-N-acetylmuramoylalanine--D-glutamate ligase: murD (N6H18_10300).
  LL-2,6-Diaminoheptanedioate <=> meso-2,6-Diaminoheptanedioate (R02735, EC 5.1.1.7). Catalysed by diaminopimelate epimerase: dapF (N6H18_04045).
  meso-2,6-Diaminoheptanedioate => L-Lysine. meso-2,6-Diaminoheptanedioate <=> L-Lysine + CO2 (R00451, EC 4.1.1.20). Catalysed by diaminopimelate decarboxylase: lysA (N6H18_02835).

Name of this pathway: D-Amino acid metabolism - Reichenbachiella agarivorans
KEGG pathway rek00470
Class: Metabolism > Metabolism of other amino acids
